Urea cycle in Cohnella nanjingensis

Class: Nitrogen metabolism. Proteins placed by automatic annotation (unreviewed entries).

Sub-pathway: L-ornithine and urea from L-arginine
Step 1 of 1: arginase (EC 3.5.3.1). Genes: rocF (H7C19_03475, A0A7X0VDZ7)
  L-arginine + H2O = urea + L-ornithine [RHEA:20569]
